Organism: Achromobacter pestifer. Proteins placed by automatic annotation (unreviewed entries).

Sub-pathway: menaquinol from 1,4-dihydroxy-2-naphthoate
Step 2 of 2: demethylmenaquinone methyltransferase (EC 2.1.1.163); 2-methoxy-6-polyprenyl-1,4-benzoquinol methylase (EC 2.1.1.201). Genes: ubiE (LMG3431_05665, A0A6S7A471), ubiE (FOC84_10035, A0A7D4DZI1)
  a 2-demethylmenaquinol + S-adenosyl-L-methionine = a menaquinol + S-adenosyl-L-homocysteine + H(+) [RHEA:42640]
  a 2-methoxy-6-(all-trans-polyprenyl)benzene-1,4-diol + S-adenosyl-L-methionine = a 5-methoxy-2-methyl-3-(all-trans-polyprenyl)benzene-1,4-diol + S-adenosyl-L-homocysteine + H(+) [RHEA:28286]

Pathway: menaquinone biosynthesis (quinol/quinone metabolism) in Achromobacter pestifer.
